Organism: Burkholderia paludis. Proteins placed by automatic annotation (unreviewed entries).

Sub-pathway: 2-oxobutanoate from L-threonine
Step 1 of 1: threonine ammonia-lyase (EC 4.3.1.19). Genes: ilvA (BPA30113_05785, A0A6J5EL30)
  L-threonine = 2-oxobutanoate + NH4(+) [RHEA:22108]

Sub-pathway: L-isoleucine from 2-oxobutanoate
Step 1 of 4: acetolactate synthase (EC 2.2.1.6). Genes: BPA30113_05957 (A0A6J5EV47), BPA30113_05958 (A0A6J5EZI8)
  2 pyruvate + H(+) = (2S)-2-acetolactate + CO2 [RHEA:25249]
Step 2 of 4: ketol-acid reductoisomerase (NADP(+)) (EC 1.1.1.86); ketol-acid reductoisomerase [NAD(P)(+)] (EC 1.1.1.383). Genes: ilvC (BPA30113_05956, A0A6J5EW62)
  (2R)-2,3-dihydroxy-3-methylbutanoate + NADP(+) = (2S)-2-acetolactate + NADPH + H(+) [RHEA:22068]
  (2R,3R)-2,3-dihydroxy-3-methylpentanoate + NADP(+) = (S)-2-ethyl-2-hydroxy-3-oxobutanoate + NADPH + H(+) [RHEA:13493]
Step 3 of 4: dihydroxy-acid dehydratase (EC 4.2.1.9). Genes: ilvD (BPA30113_00375, A0A6J5DAY5), ilvD (BPA30113_01789, A0A6J5DTP5)
  (2R)-2,3-dihydroxy-3-methylbutanoate = 3-methyl-2-oxobutanoate + H2O [RHEA:24809]
  (2R,3R)-2,3-dihydroxy-3-methylpentanoate = (S)-3-methyl-2-oxopentanoate + H2O [RHEA:27694]
Step 3 of 4: dihydroxy-acid dehydratase (EC 4.2.1.9). Genes: ilvD (BPA30113_02885, A0A6J5DHN7)
  (2R,3R)-2,3-dihydroxy-3-methylpentanoate = (S)-3-methyl-2-oxopentanoate + H2O [RHEA:27694]
  (2R)-2,3-dihydroxy-3-methylbutanoate = 3-methyl-2-oxobutanoate + H2O [RHEA:24809]
Step 4 of 4: branched-chain-amino-acid transaminase (EC 2.6.1.42). Genes: BPA30113_04995 (A0A6J5E207)
  L-isoleucine + 2-oxoglutarate = (S)-3-methyl-2-oxopentanoate + L-glutamate [RHEA:24801]
  L-leucine + 2-oxoglutarate = 4-methyl-2-oxopentanoate + L-glutamate [RHEA:18321]
  L-valine + 2-oxoglutarate = 3-methyl-2-oxobutanoate + L-glutamate [RHEA:24813]
Step 4 of 4: branched-chain-amino-acid transaminase (EC 2.6.1.42). Genes: ilvE (BPA30113_01964, A0A6J5F0N1)
  L-valine + 2-oxoglutarate = 3-methyl-2-oxobutanoate + L-glutamate [RHEA:24813]
  L-isoleucine + 2-oxoglutarate = (S)-3-methyl-2-oxopentanoate + L-glutamate [RHEA:24801]
  L-leucine + 2-oxoglutarate = 4-methyl-2-oxopentanoate + L-glutamate [RHEA:18321]

Pathway: L-isoleucine biosynthesis (amino-acid biosynthesis) in Burkholderia paludis.
